Arginine and proline metabolism in unclassified Clostridiales 5 (metagenomic species pangenome msp_1302)
Subsystem of Gut microbiome atlas model msp_1302, a genome-scale metabolic model of unclassified Clostridiales 5 (metagenomic species pangenome msp_1302). It holds 20 reactions.
The model file names no subsystems; reactions are grouped by the subsystem or pathway that their identifiers have in BiGG, VMH, KEGG or MetaCyc, so a group may be only a fragment of its pathway.

- H2O + N-Acetylornithine -> Acetate + Ornithine in the cytosol. N2-Acetyl-L-ornithine amidohydrolase (EC 3.5.1.14, 3.5.1.16), no gene assigned.
- Ornithine + H+ -> CO2 + Putrescine in the cytosol. L-Ornithine carboxy-lyase (EC 4.1.1.17), no gene assigned.
- Ornithine -> NH3 + H+ + L-Proline in the cytosol. L-Ornithine ammonia-lyase(cyclizing) (EC 4.3.1.12), no gene assigned.
- NAD + L-Proline <-> NADH + H+ + 1-Pyrroline-5-carboxylate in the cytosol. L-Proline:NAD+ 5-oxidoreductase (EC 1.5.1.2), no gene assigned.
- NADP + L-Proline <-> NADPH + H+ + 1-Pyrroline-5-carboxylate in the cytosol. L-Proline:NADP+ 5-oxidoreductase (EC 1.5.1.2), no gene assigned.
- Ornithine + Carbamoylphosphate -> Phosphate + 2 H+ + Citrulline in the cytosol. Carbamoyl-phosphate:L-ornithine carbamoyltransferase (EC 2.1.3.3), no gene assigned.
- 3 NADPH + 4 O2 + 2 L-Arginine + 3 H+ <-> 4 H2O + 3 NADP + 2 Citrulline + 2 NO in the cytosol. L-Arginine,NADPH:oxygen oxidoreductase (nitric-oxide-forming) (EC 1.14.13.39), no gene assigned.
- ATP + L-Histidine + GABA -> PPi + AMP + Homocarnosine in the cytosol. L-Histidine:4-aminobutanoate ligase (AMP-forming) (EC 6.3.2.11), no gene assigned.
- 2-Oxoglutarate + N-Acetylornithine <-> L-Glutamate + 2-Acetamido-5-oxopentanoate in the cytosol. N2-Acetyl-L-ornithine:2-oxoglutarate aminotransferase (EC 2.6.1.11), no gene assigned.
- ATP + L-Glutamate + H+ <-> ADP + L-Glutamyl 5-phosphate in the cytosol. ATP:L-glutamate 5-phosphotransferase (EC 2.7.2.11), no gene assigned.
- NADP + Phosphate + L-Glutamate5-semialdehyde <-> NADPH + L-Glutamyl 5-phosphate in the cytosol. L-Glutamate-5-semialdehyde:NADP+ 5-oxidoreductase (phosphorylationg) (EC 1.2.1.41), no gene assigned.
- Acetyl-CoA + L-Glutamate -> CoA + H+ + N-Acetyl-L-glutamate in the cytosol. Acetyl-CoA:L-glutamate N-acetyltransferase (EC 2.3.1.1), no gene assigned.
- ATP + H+ + N-Acetyl-L-glutamate <-> ADP + n-acetylglutamyl-phosphate in the cytosol. ATP:N-acetyl-L-glutamate 5-phosphotransferase (EC 2.7.2.8), no gene assigned.
- NADP + Phosphate + 2-Acetamido-5-oxopentanoate <-> NADPH + n-acetylglutamyl-phosphate in the cytosol. N-Acetyl-L-glutamate-5-semialdehyde:NADP+ 5-oxidoreductase (EC 1.2.1.38), no gene assigned.
- H2O + 4-Guanidinobutanamide -> NH3 + 4-Guanidinobutanoate in the cytosol. 4-Guanidinobutanamide amidohydrolase (EC 3.5.1.4), no gene assigned.
- NAD + trans-4-Hydroxy-L-proline <-> NADH + H+ + 3-Hydroxy-L-1-pyrroline-5-carboxylate in the cytosol. trans-4-Hydroxy-L-proline:NAD+ 5-oxidoreductase (EC 1.5.1.2, 1.5.1.12), no gene assigned.
- NADP + trans-4-Hydroxy-L-proline <-> NADPH + H+ + 3-Hydroxy-L-1-pyrroline-5-carboxylate in the cytosol. trans-4-Hydroxy-L-proline:NADP+ 5-oxidoreductase (EC 1.5.1.2, 1.5.1.12), no gene assigned.
- Carbamoylphosphate + N-Acetylornithine -> Phosphate + 2 H+ + N-Acetyl-L-citrulline in the cytosol. carbamoyl-phosphate:N2-acetyl-L-ornithine carbamoyltransferase (EC 2.1.3.9), no gene assigned.
- H2O + O2 + gamma-L-Glutamylputrescine -> NH3 + H2O2 + gamma-glutamyl-gamma-butyraldehyde in the cytosol. rxn05124 (EC 1.4.3.-), no gene assigned.
- Pyruvate + L-Arginine <-> L-Alanine + 2-Oxo-5-guanidinopentanoate in the cytosol. L-arginine:pyruvate aminotransferase (EC 2.6.1.84), no gene assigned.